Reactions with no subsystem in Cryobacterium arcticum PAMC 27867
Subsystem of EMBL GEMs Cryobacterium arcticum PAMC 27867, a genome-scale metabolic model of Cryobacterium arcticum PAMC 27867. It holds 18 reactions and 10 genes.

1. Arsenate reductase (thioredoxin), EC 1.20.4.4
   Arsenate + Reduced thioredoxin => Arsenite + H2O + Oxidized thioredoxin  (cytosol)
   Genes: WP_066592481.1

2. Cystathionine b synthase
   L-Homocysteine + L-Serine => H2O + L Cystathionine  (cytosol)

3. Cystathionine g lyase
   H2O + L Cystathionine => 2-Oxobutanoate + L-Cysteine + Ammonium  (cytosol)
   Genes: WP_066595825.1

4. SCYSSL
   2 Reduced glutathione + S-Sulfo-L-cysteine <=> L-Cysteine + Oxidized glutathione + H+ + Sulfite  (cytosol)

5. Biomass reaction
   0.000215957 10-Formyltetrahydrofolate + 0.497466 L-Alanine + 0.000215957 S-Adenosyl-L-methionine + 0.286451 L-Arginine + 0.233442 L-Asparagine + 0.233442 L-Aspartate + 52.4155 ATP + 0.00504062 Calcium + 0.00504062 Chloride + 0.000557809 Coenzyme A + 9.68419e-05 Co2+ + 0.129292 CTP + 0.000686609 Cu2+ + 0.0886878 L-Cysteine + 0.0253397 DATP + 0.0261638 DCTP + 0.0261638 DGTP + 0.0253397 DTTP + 0.000215957 Flavin adenine dinucleotide oxidized + 0.00650293 Fe2+ + 0.00756142 Fe3+ + 0.254849 L-Glutamine + 0.254849 L-Glutamate + 0.59329 Glycine + 0.208303 GTP + 47.0666 H2O + 0.0917461 L-Histidine + 0.281354 L-Isoleucine + 0.189029 Potassium + 0.436303 L-Leucine + 0.332324 L-Lysine + 0.148832 L-Methionine + 0.00840103 Magnesium + 0.000215957 5,10-Methylenetetrahydrofolate + 0.000669178 Mn2+ + 9.68419e-05 Menaquinol 8 + 0.00177318 Nicotinamide adenine dinucleotide + 0.000432883 Nicotinamide adenine dinucleotide phosphate + 0.179414 L-Phenylalanine + 0.214074 L-Proline + 0.000215957 Pyridoxal 5'-phosphate + 0.000215957 Riboflavin + 0.208977 L-Serine + 0.004201 Sulfate + 0.000215957 5,6,7,8-Tetrahydrofolate + 0.000215957 Thiamine diphosphate + 0.245675 L-Threonine + 0.0550478 L-Tryptophan + 0.133541 L-Tyrosine + 0.0968419 Undecaprenyl-diphospho-N-acetylmuramoyl-(N-acetylglucosamine)-L-ala-D-glu-meso-2,6-diaminopimeloyl-D-ala-D-ala + 0.139553 UTP + 0.409798 L-Valine + 0.000330231 Zinc => 52.2462 ADP + 52.2462 H+ + 52.242 Phosphate + 0.749462 Diphosphate  (cytosol)

6. NAD(P)H-flavin oxidoreductase, EC 1.5.1.39
   Reduced FMN + Nicotinamide adenine dinucleotide phosphate => FMN + H+ + Nicotinamide adenine dinucleotide phosphate - reduced  (cytosol)
   Genes: WP_066597195.1

7. Glutathione peroxidase
   Oxidized glutathione + 2 H2O <=> 2 Reduced glutathione + Hydrogen peroxide  (extracellular space)
   Genes: WP_066594327.1

8. Acetohydroxy acid isomeroreductase, EC 1.1.1.86
   (S)-2-Acetolactate + H+ + Nicotinamide adenine dinucleotide phosphate - reduced => (R)-2,3-Dihydroxy-3-methylbutanoate + Nicotinamide adenine dinucleotide phosphate  (cytosol)
   Genes: WP_066596434.1

9. 3-ketoacyl-CoA thiolase, EC 2.3.1.9
   3-Oxohexanoyl-CoA + Coenzyme A => Acetyl-CoA + Butanoyl-CoA  (cytosol)
   Genes: WP_066595766.1

10. 3-ketoacyl-CoA thiolase, EC 2.3.1.9
   3-Oxooctanoyl-CoA + Coenzyme A => Acetyl-CoA + Hexanoyl-CoA (n-C6:0CoA)  (cytosol)
   Genes: WP_066595766.1

11. 3-ketoacyl-CoA thiolase, EC 2.3.1.9
   3-Oxodecanoyl-CoA + Coenzyme A => Acetyl-CoA + Octanoyl-CoA (n-C8:0CoA)  (cytosol)
   Genes: WP_066595766.1

12. 3-ketoacyl-CoA thiolase, EC 2.3.1.9
   3-Oxododecanoyl-CoA + Coenzyme A => Acetyl-CoA + Decanoyl-CoA (n-C10:0CoA)  (cytosol)
   Genes: WP_066595766.1

13. 3-ketoacyl-CoA thiolase, EC 2.3.1.9
   3-Oxotetradecanoyl-CoA + Coenzyme A => Acetyl-CoA + Dodecanoyl-CoA (n-C12:0CoA)  (cytosol)
   Genes: WP_066595766.1

14. 3-ketoacyl-CoA thiolase, EC 2.3.1.9
   3-Oxohexadecanoyl-CoA + Coenzyme A => Acetyl-CoA + Tetradecanoyl-CoA (n-C14:0CoA)  (cytosol)
   Genes: WP_066595766.1

15. Phosphoglycerate kinase
   3-Phospho-D-glyceroyl phosphate + ADP <=> 3-Phospho-D-glycerate + ATP  (cytosol)
   Genes: WP_066595506.1

16. Phosphoglycerate mutase, EC 5.4.2.12
   3-Phospho-D-glycerate <=> D-Glycerate 2-phosphate  (cytosol)
   Genes: WP_066595429.1

17. PPGKr, EC 3.1.3.9
   D-Glucose 6-phosphate + H2O => D-Glucose + Phosphate  (cytosol)
   Genes: WP_066595279.1

18. Phosphonate hydrogenase (periplasm)
   H2O + Phosphonate => H2 + Phosphate  (periplasm)
   Genes: WP_066593988.1

Genes: WP_066592481.1, WP_066595825.1, WP_066597195.1, WP_066594327.1, WP_066596434.1, WP_066595766.1, WP_066595506.1, WP_066595429.1, WP_066595279.1, WP_066593988.1